A KEGG organism pathway
Organism: Rhodococcus qingshengii (Prokaryotes > Bacteria > Actinomycetota > Rhodococcus)
The steps and any description are KEGG's general ones. This genome's genes are matched to them by orthology.

Genes
* C1M55_00090: peptidylprolyl isomerase [K03767; EC 5.2.1.8]

This pathway is Viral life cycle - HIV-1 - Rhodococcus qingshengii.
KEGG pathway rqi03250
Class: Genetic Information Processing > Information processing in viruses
